Phospholipid metabolism in Leucothrix arctica

Class: Lipid metabolism. Proteins placed by automatic annotation (unreviewed entries).

Member: acyl phosphate:glycerol-3-phosphate acyltransferase (EC 2.3.1.275). Genes: plsY (DKT75_11140, A0A317CC28), plsY (DKT75_02770, A0A317CK91)
  an acyl phosphate + sn-glycerol 3-phosphate = a 1-acyl-sn-glycero-3-phosphate + phosphate [RHEA:34075]
Member: phosphate acyltransferase (EC 2.3.1.274). Genes: plsX (DKT75_13335, A0A317CAA4)
  a fatty acyl-[ACP] + phosphate = an acyl phosphate + holo-[ACP] [RHEA:42292]
